# Oxidative phosphorylation - Demequina capsici
KEGG pathway dcp00190
Organism: Demequina capsici (Prokaryotes > Bacteria > Actinomycetota > Demequina)
Projected from a reference pathway through KEGG orthologs, so not all of it need apply to this organism.
Class: Metabolism > Energy metabolism

Reactions
Succinate + Quinone => Fumarate + Hydroquinone. Quinone + Succinate <=> Hydroquinone + Fumarate (R02164, EC 1.3.5.1). Catalysed by succinate dehydrogenase flavoprotein subunit: sdhA (RN607_03260); succinate dehydrogenase iron-sulfur subunit: RN607_03255; succinate dehydrogenase cytochrome b subunit: sdhC (RN607_03270); succinate dehydrogenase membrane anchor subunit: RN607_03265.
Ubiquinone + NADH + H+ => Ubiquinol + NAD+. Ubiquinone + NADH + H+ + 4 H+ <=> Ubiquinol + NAD+ + 4 H+ (R11945, EC 7.1.1.2). Catalysed by NADH-quinone oxidoreductase subunit A: ndhC (RN607_12485); NADH-quinone oxidoreductase subunit B: RN607_12480; NADH-quinone oxidoreductase subunit C: RN607_12475; NADH-quinone oxidoreductase subunit D: RN607_12470; NADH-quinone oxidoreductase subunit E: nuoE (RN607_12465); NADH-quinone oxidoreductase subunit F: nuoF (RN607_12460); NADH-quinone oxidoreductase subunit G: RN607_12455; NADH-quinone oxidoreductase subunit H: nuoH (RN607_12450); NADH-quinone oxidoreductase subunit I: nuoI (RN607_12445); NADH-quinone oxidoreductase subunit J: RN607_12440; NADH-quinone oxidoreductase subunit K: nuoK (RN607_12435); NADH-quinone oxidoreductase subunit L: nuoL (RN607_12430); NADH-quinone oxidoreductase subunit M: RN607_12425; NADH-quinone oxidoreductase subunit N: nuoN (RN607_12420).

Other genes on the map
RN607_02985: NAD(P)/FAD-dependent oxidoreductase [K03885; EC 1.6.5.9]
RN607_06085: Rieske 2Fe-2S domain-containing protein [K03890; EC 7.1.1.8]
RN607_06080: cytochrome bc complex cytochrome b subunit [K03891; EC 7.1.1.8]
RN607_06090: cytochrome c [K03889; EC 7.1.1.8]
RN607_07370: heme o synthase [K02257; EC 2.5.1.141]
RN607_06065: cytochrome c oxidase subunit 4 [K27109; EC 7.1.1.9]
RN607_06095: heme-copper oxidase subunit III [K02276; EC 7.1.1.9]
ctaD (RN607_06060): (GenBank) cytochrome c oxidase subunit I [K02274; EC 7.1.1.9]
coxB (RN607_06055): (GenBank) cytochrome c oxidase subunit II [K02275; EC 7.1.1.9]
RN607_07880: COX15/CtaA family protein [K02259; EC 1.17.99.9]
RN607_04540: cytochrome ubiquinol oxidase subunit I [K00425; EC 7.1.1.7]
cydB (RN607_04535): (GenBank) cytochrome d ubiquinol oxidase subunit II [K00426; EC 7.1.1.7]
atpA (RN607_10550): (GenBank) F0F1 ATP synthase subunit alpha [K02111; EC 7.1.2.2, 7.2.2.1]
atpD (RN607_10540): (GenBank) F0F1 ATP synthase subunit beta [K02112; EC 7.1.2.2, 7.2.2.1]
RN607_10545: F0F1 ATP synthase subunit gamma [K02115]
RN607_10555: F0F1 ATP synthase subunit delta [K02113]
RN607_10535: F0F1 ATP synthase subunit epsilon [K02114]
atpB (RN607_10570): (GenBank) F0F1 ATP synthase subunit A [K02108]
RN607_10560: F0F1 ATP synthase subunit B [K02109]
atpE (RN607_10565): (GenBank) ATP synthase F0 subunit C [K02110]
RN607_02480: V-type ATP synthase subunit A [K02117; EC 7.1.2.2, 7.2.2.1]
RN607_02475: V-type ATP synthase subunit B [K02118]
RN607_02470: V-type ATP synthase subunit D [K02120]
RN607_02495: ATP synthase subunit C [K02124]
RN607_02120: inorganic diphosphatase [K01507; EC 3.6.1.1]
RN607_01585: RNA degradosome polyphosphate kinase [K00937; EC 2.7.4.1]

Modules complete in this genome
NADH:quinone oxidoreductase, prokaryotes (M00144)
Succinate dehydrogenase, prokaryotes (M00149)
Cytochrome bc1 complex respiratory unit (M00151)
Cytochrome c oxidase, prokaryotes (M00155)
F-type ATPase, prokaryotes and chloroplasts (M00157)
